Quorum sensing - Sulfurihydrogenibium azorense
KEGG pathway saf02024
Organism: Sulfurihydrogenibium azorense (Prokaryotes > Bacteria > Aquificota > Sulfurihydrogenibium)
The steps and any description are KEGG's general ones. This genome's genes are matched to them by orthology.
Class: Cellular Processes > Cellular community - prokaryotes

## Genes
* hfq_2 (SULAZ_1648): RNA chaperone Hfq [K03666]
* hfq_1 (SULAZ_0969): RNA chaperone Hfq [K03666]
* trpE (SULAZ_0315): anthranilate synthase component I [K01657; EC 4.1.3.27]
* SULAZ_0207: para-aminobenzoate/anthranilate synthase glutamine amidotransferasecomponent II [K01658; EC 4.1.3.27]
* SULAZ_0882: long-chain-fatty-acid CoA ligase [K01897; EC 6.2.1.3]
* ribD (SULAZ_1104): riboflavin biosynthesis protein RibD [K11752; EC 3.5.4.26, 1.1.1.193]
* SULAZ_0565: transporter [K02035]
* SULAZ_1079: oligopeptide transport system permease protein AppB [K02033]
* SULAZ_1080: dipeptide transport system permease protein DppC [K02034]
* SULAZ_1197: dipeptide transport ATP-binding protein DppF [K02032]
* SULAZ_0535: 60 kDa inner-membrane protein [K03217]
* secE (SULAZ_1769): preprotein translocase, SecE subunit [K03073]
* secG (SULAZ_1523): preprotein translocase, SecG subunit [K03075]
* secY (SULAZ_1735): preprotein translocase, SecY subunit [K03076]
* yajC (SULAZ_0880): preprotein translocase, YajC subunit [K03210]
* secA (SULAZ_0200): preprotein translocase, SecA subunit [K03070; EC 7.4.2.8]
* ftsY (SULAZ_0879): signal recognition particle-docking protein FtsY [K03110]
* ffh (SULAZ_1024): signal recognition particle protein [K03106; EC 3.6.5.4]
